# Vps13d
Organism: Rattus norvegicus (translated from human by orthology)
Identifier: A0A8I6GHP9

Regulation collected from pathway and interaction resources:
1. A0A8I5ZMQ8 regulates transcription of Vps13d [ENCODE-distal, ENCODE-proximal, PAZAR, ReMap, DoRothEA confidence B; PMID 21795385]
2. A6JNT8 regulates transcription of Vps13d [PAZAR; PMID 19505939]
3. Foxp3 regulates transcription of Vps13d [HTRIdb; PMID 20554955]
4. Gata2 (Endothelial transcription factor GATA-2) regulates transcription of Vps13d [PAZAR, ReMap, DoRothEA confidence B; PMID 21808000]
5. Mitf regulates transcription of Vps13d [PAZAR, ReMap, DoRothEA confidence B; PMID 21258399]
6. Tal1 regulates transcription of Vps13d [PAZAR, ReMap, DoRothEA confidence B; PMID 21795385]
7. Trim28 (Transcription intermediary factor 1-beta) regulates transcription of Vps13d [PAZAR; PMID 17542650]